Organism: Setaria italica
Source: MapMan bin assignment (PLAZA 5.0)

Component (1):
Seita.6G246200

Component (1):
Seita.7G238600

MapMan bin: Protein translocation > peroxisome > importomer translocation system > receptor export system > Pex1-Pex6 subcomplex
Identifier: 23.4.1.5.1
Parent bin: Protein translocation > peroxisome > importomer translocation system > receptor export system
Child terms with annotated genes: Protein translocation > peroxisome > importomer translocation system > receptor export system > Pex1-Pex6 subcomplex > component Pex1 (1); Protein translocation > peroxisome > importomer translocation system > receptor export system > Pex1-Pex6 subcomplex > component Pex6 (1)
